A KEGG organism pathway
Organism: Citrobacter youngae (Prokaryotes > Bacteria > Enterobacteria > Citrobacter)
Genes are placed on KEGG's reference pathway by orthology. The organism may not use every step.

## Reactions
* 2-Hydroxy-2,4-pentadienoate => 4-Hydroxy-2-oxopentanoate. 2-Hydroxy-2,4-pentadienoate + H2O <=> 4-Hydroxy-2-oxopentanoate (R02601, EC 4.2.1.80). Catalysed by 2-keto-4-pentenoate hydratase: CD187_18580.
* 4-Hydroxy-2-oxopentanoate => Pyruvate + Acetaldehyde. Acetaldehyde + Pyruvate <=> 4-Hydroxy-2-oxopentanoate (R00750, EC 4.1.3.39). Catalysed by 4-hydroxy 2-oxovalerate aldolase: dmpG (CD187_18570).
* Acetaldehyde <=> Acetyl-CoA. Acetaldehyde + CoA + NAD+ <=> Acetyl-CoA + NADH + H+ (R00228, EC 1.2.1.10). Catalysed by acetaldehyde dehydrogenase: CD187_18575.
* 2-Hydroxy-5-methyl-cis,cis-muconate <=> 2-Oxo-5-methyl-cis-muconate (R05389, EC 5.3.2.6). Catalysed by 4-oxalocrotonate tautomerase: CD187_11685.

Name of this pathway: Xylene degradation - Citrobacter youngae
KEGG pathway cyo00622
Class: Metabolism > Xenobiotics biodegradation and metabolism
